Glycolysis / Gluconeogenesis - Dehalogenimonas formicexedens
KEGG pathway dfo00010
Organism: Dehalogenimonas formicexedens (Prokaryotes > Bacteria > Chloroflexota > Dehalogenimonas)
Derived from the reference map by orthology, which does not show that the pathway is active here.
Class: Metabolism > Carbohydrate metabolism

Glycolysis (Embden-Meyerhof pathway), glucose => pyruvate (module M00001, partly present):
1) alpha-D-Glucose => alpha-D-Glucose 6-phosphate. ATP + alpha-D-Glucose <=> ADP + alpha-D-Glucose 6-phosphate (R01786, EC 2.7.1.2). Catalysed by glucokinase: Dform_00356, glk (Dform_01095).
2) alpha-D-Glucose 6-phosphate <=> D-Fructose 6-phosphate (R13199, EC 5.3.1.9). Catalysed by glucose/mannose-6-phosphate isomerase: pgi-pmi (Dform_00227).
3) D-Fructose 6-phosphate => D-Fructose 1,6-bisphosphate. ATP + D-Fructose 6-phosphate <=> ADP + D-Fructose 1,6-bisphosphate (R00756, EC 2.7.1.11). Catalysed by 6-phosphofructokinase 1: pfkA (Dform_01426).
4) D-Fructose 1,6-bisphosphate <=> Glycerone phosphate + D-Glyceraldehyde 3-phosphate (R01068, EC 4.1.2.13). Catalysed by fructose 1,6-bisphosphate aldolase/phosphatase: Dform_01193.
5) Glycerone phosphate <=> D-Glyceraldehyde 3-phosphate. D-Glyceraldehyde 3-phosphate <=> Glycerone phosphate (R01015, EC 5.3.1.1). Catalysed by triosephosphate isomerase (TIM): tpiA (Dform_00838).
6) D-Glyceraldehyde 3-phosphate <=> 3-Phospho-D-glyceroyl phosphate. D-Glyceraldehyde 3-phosphate + Orthophosphate + NAD+ <=> 3-Phospho-D-glyceroyl phosphate + NADH + H+ (R01061, EC 1.2.1.12, 1.2.1.59). Catalysed by glyceraldehyde 3-phosphate dehydrogenase (phosphorylating): gapA (Dform_00972); glyceraldehyde-3-phosphate dehydrogenase (NAD(P)+) (phosphorylating): gap2 (Dform_01359). Alternatively: D-Glyceraldehyde 3-phosphate + Orthophosphate + NADP+ <=> 3-Phospho-D-glyceroyl phosphate + NADPH + H+ (R01063, EC 1.2.1.59). Catalysed by glyceraldehyde-3-phosphate dehydrogenase (NAD(P)+) (phosphorylating): gap2.
7) 3-Phospho-D-glyceroyl phosphate <=> 3-Phospho-D-glycerate. Reaction R01512. No gene is listed for this step.
8) 3-Phospho-D-glycerate <=> 2-Phospho-D-glycerate. 2-Phospho-D-glycerate <=> 3-Phospho-D-glycerate (R01518, EC 5.4.2.12). Catalysed by 2,3-bisphosphoglycerate-independent phosphoglycerate mutase: apgM (Dform_00032), apgM (Dform_00837).
9) 2-Phospho-D-glycerate <=> Phosphoenolpyruvate. 2-Phospho-D-glycerate <=> Phosphoenolpyruvate + H2O (R00658, EC 4.2.1.11). Catalysed by enolase 1/2/3: eno (Dform_00969).
10) Phosphoenolpyruvate => Pyruvate. ATP + Pyruvate <=> ADP + Phosphoenolpyruvate (R00200, EC 2.7.1.40). Catalysed by pyruvate kinase: pyk (Dform_00536).

Further reactions:
* D-Fructose 1,6-bisphosphate => D-Fructose 6-phosphate. D-Fructose 1,6-bisphosphate + H2O <=> D-Fructose 6-phosphate + Orthophosphate (R00762, EC 3.1.3.11). Catalysed by fructose 1,6-bisphosphate aldolase/phosphatase: Dform_01193.
* Pyruvate <=> Acetyl-CoA. 2 Reduced ferredoxin + Acetyl-CoA + CO2 + 2 H+ <=> 2 Oxidized ferredoxin + Pyruvate + CoA (R01196, EC 1.2.7.1, 1.2.7.11). Catalysed by pyruvate ferredoxin oxidoreductase alpha subunit: porA (Dform_00780); pyruvate ferredoxin oxidoreductase beta subunit: porB (Dform_00781); pyruvate ferredoxin oxidoreductase delta subunit: porD (Dform_00779); pyruvate ferredoxin oxidoreductase gamma subunit: porG (Dform_00778); 2-oxoglutarate/2-oxoacid ferredoxin oxidoreductase subunit alpha: korA|oorA (Dform_00621); 2-oxoglutarate/2-oxoacid ferredoxin oxidoreductase subunit beta: korB|oorB (Dform_00622).
* beta-D-Glucose => beta-D-Glucose 6-phosphate. ATP + beta-D-Glucose <=> ADP + beta-D-Glucose 6-phosphate (R01600, EC 2.7.1.2). Catalysed by glucokinase: Dform_00356, glk.
* alpha-D-Glucose 6-phosphate <=> beta-D-Glucose 6-phosphate (R02739, EC 5.3.1.9). Catalysed by glucose/mannose-6-phosphate isomerase: pgi-pmi.
* alpha-D-Glucose 6-phosphate <=> beta-D-Fructose 6-phosphate (R02740, EC 5.3.1.9). Catalysed by glucose/mannose-6-phosphate isomerase: pgi-pmi.
* Pyruvate <=> Phosphoenolpyruvate. ATP + Pyruvate + H2O <=> AMP + Phosphoenolpyruvate + Orthophosphate (R00199, EC 2.7.9.2). Catalysed by pyruvate, water dikinase: pps|ppsA (Dform_01081).
* Acetate => Acetyl-CoA. ATP + Acetate + CoA <=> AMP + Diphosphate + Acetyl-CoA (R00235, EC 6.2.1.1). Catalysed by acetyl-CoA synthetase: acs (Dform_01190).

Modules complete in this genome:
* Pyruvate oxidation, pyruvate => acetyl-CoA (M00307)
